Organism: Roseibium alexandrii DFL-11. Proteins placed by automatic annotation (unreviewed entries).

Sub-pathway: S-adenosylmethioninamine from S-adenosyl-L-methionine
Step 1 of 1: adenosylmethionine decarboxylase (EC 4.1.1.50). Genes: speH (SADFL11_4440, A0A5E8H3U8)
  S-adenosyl-L-methionine + H(+) = S-adenosyl 3-(methylsulfanyl)propylamine + CO2 [RHEA:15981]

Pathway: S-adenosylmethioninamine biosynthesis (amine and polyamine biosynthesis) in Roseibium alexandrii DFL-11.
